Glutamine biosynthesis in Cardinium endosymbiont cEper1 of Encarsia pergandiella

Genome GCF_000304455.1 (Bacteroidota); 1 of 6 orthologous groups present.

- GdhA, Glutamate dehydrogenase (COG0334; EC 1.4.1.2;EC 1.4.1.4): AL022_RS02910 (WP_014934782.1, 368 aa)
Not found in this genome: GlnA (COG0174), GltB1 (COG0067), GltB2 (COG0069), GltB3 (COG0070), GltD (COG0493)
